# RNA biosynthesis > transcriptional regulation > transcription factor (SBP)

Organism: Beta vulgaris
Source: MapMan bin assignment (PLAZA 5.0)

Genes assigned to this bin (13):
EL10Ac1g00815, EL10Ac3g06264, EL10Ac3g06527, EL10Ac3g06940, EL10Ac4g08220, EL10Ac4g09048, EL10Ac5g10644, EL10Ac5g11173, EL10Ac6g13514, EL10Ac6g13531, EL10Ac6g15026, EL10Ac6g15434, EL10Ac8g20416

Identifier: 15.5.18
Parent bin: RNA biosynthesis > transcriptional regulation
